# Cytoskeleton organisation > microtubular network > microtubule dynamics

Organism: Setaria viridis
Source: MapMan bin assignment (PLAZA 5.0)

Cytoskeleton organisation > microtubular network > microtubule dynamics > microtubule (MT) plus-end-tracking (7):
- LOC117833324 (protein SPIRAL1-like 2)
- LOC117836819 (protein SPIRAL1-like 1)
- LOC117838633 (microtubule-associated protein RP/EB family member 1C)
- LOC117846141 (uncharacterized LOC117846141)
- LOC117847378 (protein SPIRAL1-like 3)
- LOC117862576 (microtubule-associated protein RP/EB family member 1A)
- Sevir.7G220700

Cytoskeleton organisation > microtubular network > microtubule dynamics > microtubule-stabilizing factor (WDL) (6):
LOC117833106 LOC117834183 LOC117837571 LOC117845098 LOC117852675 LOC117859169

Cytoskeleton organisation > microtubular network > microtubule dynamics > microtubule growth pause state regulator (SPR2) (1):
LOC117844699

Cytoskeleton organisation > microtubular network > microtubule dynamics > cortical microtubule organisation (12):
LOC117833389, LOC117836854, LOC117844463, LOC117844561, LOC117846354, LOC117846798, LOC117854689, LOC117857031, LOC117861060, LOC117863503, LOC117864902, Sevir.8G050500

Identifier: 20.1.5
Parent bin: Cytoskeleton organisation > microtubular network
Child terms with annotated genes: Cytoskeleton organisation > microtubular network > microtubule dynamics > microtubule (MT) plus-end-tracking (7); Cytoskeleton organisation > microtubular network > microtubule dynamics > microtubule-stabilizing factor (WDL) (6); Cytoskeleton organisation > microtubular network > microtubule dynamics > microtubule growth pause state regulator (SPR2) (1); Cytoskeleton organisation > microtubular network > microtubule dynamics > cortical microtubule organisation (12)
